One subsystem of EMBL GEMs Erwinia amylovora CFBP1430, a genome-scale metabolic model of Erwinia amylovora CFBP1430: 13 reactions and 30 genes.
The model file names no subsystems; reactions are grouped by the subsystem or pathway that their identifiers have in BiGG, VMH, KEGG or MetaCyc, so a group may be only a fragment of its pathway.

reaction | equation | compartment | EC | gene rule | PMID
Alanyl aminopeptidase (cys-gly) | Cys-Gly + H2O => L-Cysteine + Glycine | cytosol | 3.4.13.18 | pepA [WP_004155162_1] or pepD [WP_004156106_1] or pepN [WP_004156954_1] or pepB [WP_004159136_1] or ACFXQC_RS12545 [WP_004159140_1] | -
Cysteine Desulfhydrase | L-Cysteine + H2O => Hydrogen sulfide + Ammonium + Pyruvate | cytosol | 4.4.1.8 | metC [WP_004155269_1] or WP_004158100.1 or ACFXQC_RS13505 [WP_004159559_1] | -
Cysteine synthase | O-Acetyl-L-serine + Hydrogen sulfide => Acetate + L-Cysteine + H+ | cytosol | 2.5.1.65 | cysK [WP_004158910_1] or cysM [WP_013036139_1] | -
Cysteine desulfurase | L-Cysteine => L-Alanine + Sulfur | cytosol | - | ACFXQC_RS12545 [WP_004159140_1] | -
D-cysteine desulfhydrase | D-Cysteine + H2O => Hydrogen sulfide + Ammonium + Pyruvate | cytosol | 4.4.1.15 | WP_004158100.1 or WP_004158102.1 or fliZ [WP_004158108_1] | -
Sulfate adenyltransferase | ATP + GTP + H2O + Sulfate => Adenosine 5'-phosphosulfate + GDP + Phosphate + Diphosphate | cytosol | 2.7.7.4 | tuf [WP_004160596_1] or (cysD [WP_004155818_1] and cysN [WP_004155821_1]) | -
Adenylyl-sulfate kinase | Adenosine 5'-phosphosulfate + ATP => ADP + H+ + 3'-Phosphoadenylyl sulfate | cytosol | 2.7.1.25 | ACFXQC_RS10880 [WP_004158326_1] or cysC [WP_013036196_1] | -
Phosphoadenylyl-sulfate reductase (thioredoxin) | 3'-Phosphoadenylyl sulfate + Reduced thioredoxin => 2 H+ + Adenosine 3',5'-bisphosphate + Sulfite + Oxidized thioredoxin | cytosol | 1.8.4.8 | trxA [WP_004154907_1] or ACFXQC_RS03990 [WP_004155806_1] or trxC [WP_004159388_1] or (trxA [WP_004154907_1] and ACFXQC_RS03990 [WP_004155806_1]) or (ACFXQC_RS03990 [WP_004155806_1] and trxC [WP_004159388_1]) | -
3',5'-bisphosphate nucleotidase | H2O + Adenosine 3',5'-bisphosphate => AMP + Phosphate | cytosol | 3.1.3.7 | cysQ [WP_004160094_1] | -
Sulfite reductase  NADPH2 | 5 H+ + 3 NADPH + Sulfite => 3 H2O + Hydrogen sulfide + 3 NADP+ | cytosol | 1.8.1.2 | mioC [WP_013034821_1] or (cysJ [WP_004155801_1] and cysI [WP_004155804_1]) | -
Phosphoadenylyl-sulfate reductase (glutaredoxin) | Glutaredoxin (reduced) + 3'-Phosphoadenylyl sulfate => Glutaredoxin (oxidized) + 2 H+ + Adenosine 3',5'-bisphosphate + Sulfite | cytosol | 1.8.4.8 | grxC [WP_004154821_1] or ACFXQC_RS03990 [WP_004155806_1] or ACFXQC_RS06625 [WP_004156852_1] or ACFXQC_RS08415 [WP_004157429_1] or (grxC [WP_004154821_1] and ACFXQC_RS03990 [WP_004155806_1]) or (ACFXQC_RS03990 [WP_004155806_1] and ACFXQC_RS06625 [WP_004156852_1]) or (ACFXQC_RS03990 [WP_004155806_1] and grxB [WP_004157058_1]) or (ACFXQC_RS03990 [WP_004155806_1] and ACFXQC_RS08415 [WP_004157429_1]) | -
Serine O-acetyltransferase | Acetyl-CoA + L-Serine <=> O-Acetyl-L-serine + CoA | cytosol | 2.3.1.30 | WP_004165064.1 | -
O-acetyl-L-serine sulfhydrylase | O-Acetyl-L-serine + Thiosulfate => Acetate + S-Sulfo-L-cysteine | cytosol | 2.5.1.47 | fliI [WP_004157174_1] or cysM [WP_013036139_1] | -

Subsystem: Cysteine Metabolism